Organism: Lupinus albus
Source: MapMan bin assignment (PLAZA 5.0)

NPR1-interactive transcription factor (10):
Lalb_Chr01g0007361, Lalb_Chr03g0032131, Lalb_Chr04g0254801, Lalb_Chr06g0173681, Lalb_Chr10g0099881, Lalb_Chr14g0365831, Lalb_Chr17g0341991, Lalb_Chr19g0132991, Lalb_Chr21g0316711, Lalb_Chr22g0357441

Regulatory protein (1):
Lalb_Chr16g0384181

Regulatory protein (12):
Lalb_Chr04g0260501, Lalb_Chr04g0260511, Lalb_Chr05g0222361, Lalb_Chr07g0180311, Lalb_Chr08g0233931, Lalb_Chr12g0199261, Lalb_Chr12g0201431, Lalb_Chr13g0297941, Lalb_Chr13g0300341, Lalb_Chr15g0077621, Lalb_Chr18g0046021, Lalb_Chr18g0059931

Pipecolic acid metabolism (5):
Lalb_Chr02g0141271, Lalb_Chr13g0299271, Lalb_Chr23g0269171, Lalb_Chr18g0060611, Lalb_Chr11g0064181

MapMan bin: External stimuli response > pathogen > defense mechanisms > systemic acquired resistance (SAR)
Identifier: 26.9.3.1
Parent bin: External stimuli response > pathogen > defense mechanisms
Child terms with annotated genes: External stimuli response > pathogen > defense mechanisms > systemic acquired resistance (SAR) > NPR1-interactive transcription factor (TGA) (10); External stimuli response > pathogen > defense mechanisms > systemic acquired resistance (SAR) > regulatory protein (SNI1) (1); External stimuli response > pathogen > defense mechanisms > systemic acquired resistance (SAR) > regulatory protein (CBP60/SARD) (12); External stimuli response > pathogen > defense mechanisms > systemic acquired resistance (SAR) > pipecolic acid metabolism (5)
